EMBL GEMs Bacillus beveridgei MLTeJB: Nitrogen metabolism
Organism: Bacillus beveridgei MLTeJB
4 reactions and 4 genes.
The model file names no subsystems; reactions are grouped by the subsystem or pathway that their identifiers have in BiGG, VMH, KEGG or MetaCyc, so a group may be only a fragment of its pathway.

1. Allantoinase, EC 3.5.2.5
   Allantoin + H2O → Allantoate + H+  (cytosol)
   Genes: WP_084007178.1 or WP_084007400.1

2. Nitrite Reductase (Ubiquinole-8, periplasm)
   3 Ubiquinol-8 [cytosol] + 2 H+ [periplasm] + Nitrite [periplasm] → 3 Ubiquinone-8 [cytosol] + 2 H2O [periplasm] + Ammonium [periplasm]

3. Nitrite reductase (cytochrome) periplasmic
   8 H+ + Nitrite + 6 Periplasmic cytochromes c type - reduced → 2 H2O + Ammonium + 6 Periplasmic cytochromes c type oxidized  (periplasm)
   Genes: WP_069364301.1

4. Ureidoglycolate hydrolase, EC 3.5.3.19
   2 H+ + H2O + (-)-Ureidoglycolate → CO2 + Glyoxylate + 2 Ammonium  (cytosol)
   Genes: WP_069365942.1